One subsystem of AGORA2 Dorea longicatena ERR1022383, a genome-scale metabolic model of Dorea longicatena ERR1022383, version 2.01: 17 reactions and 61 genes.

- L-aspartate + Water + O2 → Hydrogen peroxide + Ammonium + Oxaloacetate in the cytosol. L-aspartate oxidase (EC 1.4.3.16), encoded by ERR1022383.contigs.RAST.CDS.12394 or ERR1022383.contigs.RAST.CDS.2125 or ERR1022383.contigs.RAST.CDS.6722 or ERR1022383.contigs.RAST.CDS.2384 or ERR1022383.contigs.RAST.CDS.8330. MetaNetX MNXR81763.
- L-aspartate + Fumarate → proton + Iminoaspartate + Succinate in the cytosol. L-aspartate oxidase (EC 1.4.3.16), no gene assigned.
- Dihydroxyacetone phosphate + Iminoaspartate → 2 Water + hydrogenphosphate + quinolinate(2-) in the cytosol. quinolinate synthase (EC 4.1.99.-), encoded by ERR1022383.contigs.RAST.CDS.12168 or ERR1022383.contigs.RAST.CDS.2632 or ERR1022383.contigs.RAST.CDS.2124 or ERR1022383.contigs.RAST.CDS.12469. MetaNetX MNXR84092.
- 2 proton + 5-Phospho-alpha-D-ribose 1-diphosphate + quinolinate(2-) → Carbon dioxide + Nicotinate D-ribonucleotide + Diphosphate in the cytosol. Nicotinate-Nucleotide Diphosphorylase (Carboxylating) (EC 2.4.2.19), encoded by ERR1022383.contigs.RAST.CDS.2126 or ERR1022383.contigs.RAST.CDS.6723 or ERR1022383.contigs.RAST.CDS.2383 or ERR1022383.contigs.RAST.CDS.10794. Rhea 12736; KEGG R03348; MetaNetX MNXR101980.
- ATP + proton + Nicotinate D-ribonucleotide → Deamino-NAD+ + Diphosphate in the cytosol. Nicotinate-Nucleotide Adenylyltransferase (EC 2.7.7.1, 2.7.7.18), encoded by ERR1022383.contigs.RAST.CDS.13363 or ERR1022383.contigs.RAST.CDS.9920 or ERR1022383.contigs.RAST.CDS.2553 or ERR1022383.contigs.RAST.CDS.13110 or ERR1022383.contigs.RAST.CDS.7925. Rhea 22863; KEGG R03005; MetaNetX MNXR101978.
- ATP + Deamino-NAD+ + Ammonium → AMP + proton + Nicotinamide adenine dinucleotide + Diphosphate in the cytosol. NAD synthase (nh3) (EC 6.3.1.5, 6.3.5.1), encoded by ERR1022383.contigs.RAST.CDS.7683 or ERR1022383.contigs.RAST.CDS.14647 or ERR1022383.contigs.RAST.CDS.8102 or ERR1022383.contigs.RAST.CDS.7576 or ERR1022383.contigs.RAST.CDS.2650. Rhea 21191; KEGG R00189; MetaNetX MNXR101897.
- ATP + Deamino-NAD+ + L-glutamine + Water → AMP + L-glutamate + proton + Nicotinamide adenine dinucleotide + Diphosphate in the cytosol. NAD Synthase (Glutamine-Hydrolysing) (EC 6.3.5.1), encoded by ERR1022383.contigs.RAST.CDS.8102 or ERR1022383.contigs.RAST.CDS.7576 or ERR1022383.contigs.RAST.CDS.2650 or ERR1022383.contigs.RAST.CDS.7683 or ERR1022383.contigs.RAST.CDS.14647. Rhea 24387; KEGG R00257; MetaNetX MNXR97678.
- 5,6-Dimethylbenzimidazole + Nicotinate D-ribonucleotide → N1-(5-Phospho-alpha-D-ribosyl)-5,6-dimethylbenzimidazole + proton + Nicotinate in the cytosol. Nicotinate-nucleotide dimethylbenzimidazole phosphoribosyltransferase (EC 2.4.2.21), encoded by ERR1022383.contigs.RAST.CDS.3738 or ERR1022383.contigs.RAST.CDS.6752 or ERR1022383.contigs.RAST.CDS.4187 or ERR1022383.contigs.RAST.CDS.7066 or ERR1022383.contigs.RAST.CDS.8485. MetaNetX MNXR3837.
- proton + Nicotinate + 5-Phospho-alpha-D-ribose 1-diphosphate → Nicotinate D-ribonucleotide + Diphosphate in the cytosol. NAPRTase (EC 2.4.2.11), encoded by ERR1022383.contigs.RAST.CDS.7745 or ERR1022383.contigs.RAST.CDS.3852 or ERR1022383.contigs.RAST.CDS.12326 or ERR1022383.contigs.RAST.CDS.3726 or ERR1022383.contigs.RAST.CDS.7376. MetaNetX MNXR101910.
- Water + Nicotinate D-ribonucleotide → Nicotinate D-ribonucleoside + hydrogenphosphate in the cytosol. Nicotinate D-Ribonucleotide Phosphohydrolase (EC 3.1.3.-, 3.1.3.5), encoded by ERR1022383.contigs.RAST.CDS.9368 or ERR1022383.contigs.RAST.CDS.441 or ERR1022383.contigs.RAST.CDS.16038 or ERR1022383.contigs.RAST.CDS.10559 or ERR1022383.contigs.RAST.CDS.11843 or ERR1022383.contigs.RAST.CDS.4715 or ERR1022383.contigs.RAST.CDS.9784 or ERR1022383.contigs.RAST.CDS.10502 or ERR1022383.contigs.RAST.CDS.4511 or ERR1022383.contigs.RAST.CDS.16037 or ERR1022383.contigs.RAST.CDS.11788. Rhea 30938; KEGG R03346; MetaNetX MNXR102027.
- proton + Nicotinate + alpha-D-Ribose 1-phosphate ⇌ Nicotinate D-ribonucleoside + hydrogenphosphate in the cytosol. nucleotide phosphatase (EC 2.4.2.1), encoded by ERR1022383.contigs.RAST.CDS.9520 or ERR1022383.contigs.RAST.CDS.4664 or ERR1022383.contigs.RAST.CDS.15961 or ERR1022383.contigs.RAST.CDS.4658 or ERR1022383.contigs.RAST.CDS.12885 or ERR1022383.contigs.RAST.CDS.6155 or ERR1022383.contigs.RAST.CDS.12997. MetaNetX MNXR3856.
- L-aspartate + O2 → Hydrogen peroxide + proton + Iminoaspartate in the cytosol. L-aspartate oxidase (EC 1.4.3.16), encoded by ERR1022383.contigs.RAST.CDS.6722 or ERR1022383.contigs.RAST.CDS.12394 or ERR1022383.contigs.RAST.CDS.2125 or ERR1022383.contigs.RAST.CDS.8330 or ERR1022383.contigs.RAST.CDS.2384. MetaNetX MNXR81767.
- ATP + Nicotinamide adenine dinucleotide → ADP + proton + Nicotinamide adenine dinucleotide phosphate in the cytosol. NAD Kinase (EC 2.7.1.23), encoded by ERR1022383.contigs.RAST.CDS.14875 or ERR1022383.contigs.RAST.CDS.13610 or ERR1022383.contigs.RAST.CDS.6244 or ERR1022383.contigs.RAST.CDS.1084 or ERR1022383.contigs.RAST.CDS.11325. Rhea 18632; KEGG R00104; MetaNetX MNXR101882.
- dTTP + Nicotinamide adenine dinucleotide → dTDP + proton + Nicotinamide adenine dinucleotide phosphate in the cytosol. NAD kinase (dTTP) (EC 2.7.1.23), encoded by ERR1022383.contigs.RAST.CDS.6244 or ERR1022383.contigs.RAST.CDS.13610 or ERR1022383.contigs.RAST.CDS.14875 or ERR1022383.contigs.RAST.CDS.11325 or ERR1022383.contigs.RAST.CDS.1084. MetaNetX MNXR94325.
- ATP + proton + NMN → Nicotinamide adenine dinucleotide + Diphosphate in the cytosol. nicotinamide-nucleotide adenylyltransferase (EC 2.7.7.1, 2.7.7.18), encoded by ERR1022383.contigs.RAST.CDS.6028. Rhea 21363; KEGG R00137; MetaNetX MNXR95841.
- hydrogenphosphate + N-Ribosylnicotinamide ⇌ proton + Nicotinamide + alpha-D-Ribose 1-phosphate in the cytosol. Purine-Nucleoside Phosphorylase (EC 2.4.2.-, 2.4.2.1), encoded by (ERR1022383.contigs.RAST.CDS.12885 or ERR1022383.contigs.RAST.CDS.4658 or ERR1022383.contigs.RAST.CDS.15961 or ERR1022383.contigs.RAST.CDS.6155 or ERR1022383.contigs.RAST.CDS.12997 or ERR1022383.contigs.RAST.CDS.4664 or ERR1022383.contigs.RAST.CDS.9520) or ERR1022383.contigs.RAST.CDS.12307. KEGG R02294; MetaNetX MNXR103048.
- Water + Nicotinamide → Nicotinate + Ammonium in the cytosol. nicotinamidase (EC 3.5.1.19), encoded by ERR1022383.contigs.RAST.CDS.77 or ERR1022383.contigs.RAST.CDS.4545 or ERR1022383.contigs.RAST.CDS.5687. MetaNetX MNXR83458.

Subsystem: NAD metabolism